Pathway: Inositol phosphate metabolism - Branchiostoma belcheri (Belcher's lancelet)
KEGG pathway bbel00562
Organism: Branchiostoma belcheri (Belcher's lancelet) (Eukaryotes > Animals > other Chordates > Cephalochordates)
Projected from a reference pathway through KEGG orthologs, so not all of it need apply to this organism.
Class: Metabolism > Carbohydrate metabolism

[Inositol phosphate metabolism, PI=> PIP2 => Ins(1,4,5)P3 => Ins(1,3,4,5)P4 (module M00130, complete in this genome)]
Step 1: 1-Phosphatidyl-D-myo-inositol => 1-Phosphatidyl-1D-myo-inositol 4-phosphate. ATP + 1-Phosphatidyl-D-myo-inositol <=> ADP + 1-Phosphatidyl-1D-myo-inositol 4-phosphate (R03361, EC 2.7.1.67). Catalysed by phosphatidylinositol 4-kinase A: 109470237; phosphatidylinositol 4-kinase type 2: 109463204; phosphatidylinositol 4-kinase B: 109469394.
Step 2: 1-Phosphatidyl-1D-myo-inositol 4-phosphate => 1-Phosphatidyl-D-myo-inositol 4,5-bisphosphate. ATP + 1-Phosphatidyl-1D-myo-inositol 4-phosphate <=> ADP + 1-Phosphatidyl-D-myo-inositol 4,5-bisphosphate (R03469, EC 2.7.1.68). Catalysed by 1-phosphatidylinositol-4-phosphate 5-kinase: 109468575; phosphatidylinositol-4-phosphate 5-kinase-like protein 1: 109482504.
Step 3: 1-Phosphatidyl-D-myo-inositol 4,5-bisphosphate => D-myo-Inositol 1,4,5-trisphosphate. 1-Phosphatidyl-D-myo-inositol 4,5-bisphosphate + H2O <=> D-myo-Inositol 1,4,5-trisphosphate + 1,2-Diacyl-sn-glycerol (R03435, EC 3.1.4.11). Catalysed by phosphatidylinositol phospholipase C, gamma-1: 109473767; phosphatidylinositol phospholipase C, delta: 109462219, 109478817; phosphatidylinositol phospholipase C, beta: 109487913, 109487915; phosphatidylinositol phospholipase C, epsilon: 109470903; phosphatidylinositol phospholipase C, eta: 109472545.
Step 4: D-myo-Inositol 1,4,5-trisphosphate => 1D-myo-Inositol 1,3,4,5-tetrakisphosphate. ATP + D-myo-Inositol 1,4,5-trisphosphate <=> ADP + 1D-myo-Inositol 1,3,4,5-tetrakisphosphate (R03433, EC 2.7.1.127). Catalysed by 1D-myo-inositol-triphosphate 3-kinase: 109480134, 109482535.

[Inositol phosphate metabolism, Ins(1,3,4)P3 => phytate (module M00132, complete in this genome)]
Step 1: 1D-myo-Inositol 1,3,4-trisphosphate => 1D-myo-Inositol 1,3,4,6-tetrakisphosphate. Reaction R03429. No gene is listed for this step.
Step 2: 1D-myo-Inositol 1,3,4,6-tetrakisphosphate => 1D-myo-Inositol 1,3,4,5,6-pentakisphosphate. ATP + 1D-myo-Inositol 1,3,4,6-tetrakisphosphate <=> ADP + 1D-myo-Inositol 1,3,4,5,6-pentakisphosphate (R03478, EC 2.7.1.140). Catalysed by inositol-polyphosphate multikinase: 109478728.
Step 3: 1D-myo-Inositol 1,3,4,5,6-pentakisphosphate => Phytic acid. Phytic acid + ADP <=> 1D-myo-Inositol 1,3,4,5,6-pentakisphosphate + ATP (R05202, EC 2.7.1.158). Catalysed by inositol-pentakisphosphate 2-kinase: 109471354.

[Inositol phosphate metabolism, Ins(1,3,4,5)P4 => Ins(1,3,4)P3 => myo-inositol (module M00131, partly present)]
Step 1: 1D-myo-Inositol 1,3,4,5-tetrakisphosphate => 1D-myo-Inositol 1,3,4-trisphosphate. 1D-myo-Inositol 1,3,4,5-tetrakisphosphate + H2O <=> 1D-myo-Inositol 1,3,4-trisphosphate + Orthophosphate (R03430, EC 3.1.3.56). Catalysed by inositol polyphosphate 5-phosphatase INPP5A: 109462959; inositol polyphosphate 5-phosphatase INPP5J/K: 109463380.
Step 2: 1D-myo-Inositol 1,3,4-trisphosphate => D-myo-Inositol 3,4-bisphosphate. 1D-myo-Inositol 1,3,4-trisphosphate + H2O <=> D-myo-Inositol 3,4-bisphosphate + Orthophosphate (R03427, EC 3.1.3.57). Catalysed by inositol polyphosphate 1-phosphatase: 109472076.
Step 3: D-myo-Inositol 3,4-bisphosphate => 1D-myo-Inositol 3-phosphate. D-myo-Inositol 3,4-bisphosphate + H2O <=> 1D-myo-Inositol 3-phosphate + Orthophosphate (R04372, EC 3.1.3.66). Catalysed by inositol polyphosphate-4-phosphatase: 109467946.
Step 4: 1D-myo-Inositol 3-phosphate => myo-Inositol. Reaction R01187. No gene is listed for this step.

[Further reactions]
1-Phosphatidyl-D-myo-inositol => Inositol 1-phosphate. 1-Phosphatidyl-D-myo-inositol + H2O <=> Inositol 1-phosphate + 1,2-Diacyl-sn-glycerol (R03332, EC 3.1.4.11). Catalysed by phosphatidylinositol phospholipase C, gamma-1: 109473767; phosphatidylinositol phospholipase C, delta: 109462219, 109478817; phosphatidylinositol phospholipase C, beta: 109487913, 109487915; phosphatidylinositol phospholipase C, epsilon: 109470903; phosphatidylinositol phospholipase C, eta: 109472545.
myo-Inositol <=> 2,4,6/3,5-Pentahydroxycyclohexanone. myo-Inositol + NAD+ <=> 2,4,6/3,5-Pentahydroxycyclohexanone + NADH + H+ (R01183, EC 1.1.1.18). Catalysed by myo-inositol 2-dehydrogenase / D-chiro-inositol 1-dehydrogenase: 109473928.
3-Oxopropanoate => Acetyl-CoA. 3-Oxopropanoate + CoA + NAD+ <=> Acetyl-CoA + CO2 + NADH + H+ (R00705, EC 1.2.1.18, 1.2.1.27). Catalysed by malonate-semialdehyde dehydrogenase (acetylating) / methylmalonate-semialdehyde dehydrogenase: 109470998.
3-Oxopropanoate => Acetyl-CoA. 3-Oxopropanoate + CoA + NADP+ <=> Acetyl-CoA + CO2 + NADPH + H+ (R00706, EC 1.2.1.18). Catalysed by malonate-semialdehyde dehydrogenase (acetylating) / methylmalonate-semialdehyde dehydrogenase: 109470998.
Glycerone phosphate => D-Glyceraldehyde 3-phosphate. D-Glyceraldehyde 3-phosphate <=> Glycerone phosphate (R01015, EC 5.3.1.1). Catalysed by triosephosphate isomerase (TIM): 109479801.
myo-Inositol => D-Glucuronate. myo-Inositol + Oxygen <=> D-Glucuronate + H2O (R01184, EC 1.13.99.1). Catalysed by inositol oxygenase: 109466724.
myo-Inositol => 1-Phosphatidyl-D-myo-inositol. CDP-diacylglycerol + myo-Inositol <=> CMP + 1-Phosphatidyl-D-myo-inositol (R01802, EC 2.7.8.11). Catalysed by CDP-diacylglycerol--inositol 3-phosphatidyltransferase: 109467059.
1-Phosphatidyl-D-myo-inositol => 1-Phosphatidyl-1D-myo-inositol 3-phosphate. ATP + 1-Phosphatidyl-D-myo-inositol <=> ADP + 1-Phosphatidyl-1D-myo-inositol 3-phosphate (R03362, EC 2.7.1.137, 2.7.1.154). Catalysed by phosphatidylinositol 3-kinase: 109463078; phosphatidylinositol-4-phosphate 3-kinase: 109481794.
1-Phosphatidyl-1D-myo-inositol 3-phosphate => 1-Phosphatidyl-D-myo-inositol. 1-Phosphatidyl-1D-myo-inositol 3-phosphate + H2O <=> 1-Phosphatidyl-D-myo-inositol + Orthophosphate (R03363, EC 3.1.3.67). Catalysed by phosphatidylinositol-3,4,5-trisphosphate 3-phosphatase and dual-specificity protein phosphatase PTEN: 109485401.
Phosphatidylinositol-3,4,5-trisphosphate => 1-Phosphatidyl-D-myo-inositol 4,5-bisphosphate. Phosphatidylinositol-3,4,5-trisphosphate + H2O <=> 1-Phosphatidyl-D-myo-inositol 4,5-bisphosphate + Orthophosphate (R04513, EC 3.1.3.67). Catalysed by phosphatidylinositol-3,4,5-trisphosphate 3-phosphatase and dual-specificity protein phosphatase PTEN: 109485401.
1-Phosphatidyl-D-myo-inositol 4,5-bisphosphate => 1-Phosphatidyl-1D-myo-inositol 4-phosphate. 1-Phosphatidyl-D-myo-inositol 4,5-bisphosphate + H2O <=> 1-Phosphatidyl-1D-myo-inositol 4-phosphate + Orthophosphate (R04404, EC 3.1.3.36). Catalysed by inositol polyphosphate 5-phosphatase INPP5B/F: 109481243; inositol polyphosphate 5-phosphatase INPP5E: 109465488; synaptojanin: 109481247.
1-Phosphatidyl-1D-myo-inositol 4-phosphate => 1-Phosphatidyl-1D-myo-inositol 3,4-bisphosphate. ATP + 1-Phosphatidyl-1D-myo-inositol 4-phosphate <=> ADP + 1-Phosphatidyl-1D-myo-inositol 3,4-bisphosphate (R05795, EC 2.7.1.154). Catalysed by phosphatidylinositol-4-phosphate 3-kinase: 109481794.
1-Phosphatidyl-1D-myo-inositol 3,4-bisphosphate => 1-Phosphatidyl-1D-myo-inositol 3-phosphate. 1-Phosphatidyl-1D-myo-inositol 3,4-bisphosphate + H2O <=> 1-Phosphatidyl-1D-myo-inositol 3-phosphate + Orthophosphate (R07299, EC 3.1.3.66). Catalysed by inositol polyphosphate-4-phosphatase: 109467946.
1-Phosphatidyl-1D-myo-inositol 3-phosphate => 1-Phosphatidyl-1D-myo-inositol 3,5-bisphosphate. ATP + 1-Phosphatidyl-1D-myo-inositol 3-phosphate <=> ADP + 1-Phosphatidyl-1D-myo-inositol 3,5-bisphosphate (R05802, EC 2.7.1.150). Catalysed by 1-phosphatidylinositol-3-phosphate 5-kinase: 109465397.
1-Phosphatidyl-1D-myo-inositol 3,5-bisphosphate => 1-Phosphatidyl-1D-myo-inositol 5-phosphate. 1-Phosphatidyl-1D-myo-inositol 3,5-bisphosphate + H2O <=> 1-Phosphatidyl-1D-myo-inositol 5-phosphate + Orthophosphate (R10928, EC 3.1.3.95). Catalysed by myotubularin-related protein 1/2: 109468922; myotubularin-related protein 3/4: 109465470; myotubularin-related protein 6/7/8: 109470605; myotubularin-related protein 14: 109472904.
1-Phosphatidyl-1D-myo-inositol 5-phosphate => 1-Phosphatidyl-D-myo-inositol 4,5-bisphosphate. ATP + 1-Phosphatidyl-1D-myo-inositol 5-phosphate <=> ADP + 1-Phosphatidyl-D-myo-inositol 4,5-bisphosphate (R05803, EC 2.7.1.149). Catalysed by 1-phosphatidylinositol-5-phosphate 4-kinase: 109478711.
1-Phosphatidyl-D-myo-inositol 4,5-bisphosphate => Phosphatidylinositol-3,4,5-trisphosphate. ATP + 1-Phosphatidyl-D-myo-inositol 4,5-bisphosphate <=> ADP + Phosphatidylinositol-3,4,5-trisphosphate (R04545, EC 2.7.1.153). Catalysed by phosphatidylinositol-4,5-bisphosphate 3-kinase catalytic subunit alpha/beta/delta: 109479966, 109480004.
Phosphatidylinositol-3,4,5-trisphosphate => 1-Phosphatidyl-1D-myo-inositol 3,4-bisphosphate. Phosphatidylinositol-3,4,5-trisphosphate + H2O <=> 1-Phosphatidyl-1D-myo-inositol 3,4-bisphosphate + Orthophosphate (R09827, EC 3.1.3.36, 3.1.3.86). Catalysed by inositol polyphosphate 5-phosphatase INPP5B/F: 109481243; phosphatidylinositol-3,4,5-trisphosphate 5-phosphatase 2: 109464480; inositol polyphosphate 5-phosphatase INPP5E: 109465488; synaptojanin: 109481247.
1-Phosphatidyl-1D-myo-inositol 3,5-bisphosphate => 1-Phosphatidyl-1D-myo-inositol 3-phosphate. 1-Phosphatidyl-1D-myo-inositol 3,5-bisphosphate + H2O <=> 1-Phosphatidyl-1D-myo-inositol 3-phosphate + Orthophosphate (R12124, EC 3.1.3.-). Catalysed by phosphatidylinositol 3,5-bisphosphate 5-phosphatase: 109481177.
1-Phosphatidyl-1D-myo-inositol 4-phosphate => 1-Phosphatidyl-D-myo-inositol. 1-Phosphatidyl-1D-myo-inositol 4-phosphate + H2O <=> 1-Phosphatidyl-D-myo-inositol + Orthophosphate (R11680, EC 3.1.3.-). Catalysed by phosphatidylinositol 4-phosphatase: 109482003; phosphatidylinositol 4-phosphatase: 109482863.
D-myo-Inositol 1,4,5-trisphosphate => 1D-myo-Inositol 1,4-bisphosphate. D-myo-Inositol 1,4,5-trisphosphate + H2O <=> 1D-myo-Inositol 1,4-bisphosphate + Orthophosphate (R03394, EC 3.1.3.56). Catalysed by inositol polyphosphate 5-phosphatase INPP5A: 109462959; inositol polyphosphate 5-phosphatase INPP5J/K: 109463380.
1D-myo-Inositol 1,4-bisphosphate => myo-Inositol 4-phosphate. 1D-myo-Inositol 1,4-bisphosphate + H2O <=> myo-Inositol 4-phosphate + Orthophosphate (R03393, EC 3.1.3.57). Catalysed by inositol polyphosphate 1-phosphatase: 109472076.
D-myo-Inositol 1,4,5-trisphosphate => 1D-myo-Inositol 1,4,5,6-tetrakisphosphate. ATP + D-myo-Inositol 1,4,5-trisphosphate <=> ADP + 1D-myo-Inositol 1,4,5,6-tetrakisphosphate (R05800, EC 2.7.1.151). Catalysed by inositol-polyphosphate multikinase: 109478728.
1D-myo-Inositol 1,4,5,6-tetrakisphosphate => 1D-myo-Inositol 1,3,4,5,6-pentakisphosphate. ATP + 1D-myo-Inositol 1,4,5,6-tetrakisphosphate <=> ADP + 1D-myo-Inositol 1,3,4,5,6-pentakisphosphate (R05801, EC 2.7.1.151). Catalysed by inositol-polyphosphate multikinase: 109478728.
1D-myo-Inositol 1,3,4,5-tetrakisphosphate => D-myo-Inositol 1,4,5-trisphosphate. 1D-myo-Inositol 1,3,4,5-tetrakisphosphate + H2O <=> D-myo-Inositol 1,4,5-trisphosphate + Orthophosphate (R03434, EC 3.1.3.62). Catalysed by multiple inositol-polyphosphate phosphatase / 2,3-bisphosphoglycerate 3-phosphatase: 109481336.
Phytic acid => 1-Diphosinositol pentakisphosphate. ATP + Phytic acid <=> ADP + 1-Diphosinositol pentakisphosphate (R05799, EC 2.7.4.24). Catalysed by inositol-hexakisphosphate/diphosphoinositol-pentakisphosphate 1-kinase: 109484283.
5-PP-InsP5 => 1D-myo-Inositol 1,5-bis(diphosphate) 2,3,4,6-tetrakisphosphate. ATP + 5-PP-InsP5 <=> ADP + 1D-myo-Inositol 1,5-bis(diphosphate) 2,3,4,6-tetrakisphosphate (R08964, EC 2.7.4.24). Catalysed by inositol-hexakisphosphate/diphosphoinositol-pentakisphosphate 1-kinase: 109484283.
D-Glucose 6-phosphate <=> 1D-myo-Inositol 3-phosphate (R07324, EC 5.5.1.4). Catalysed by myo-inositol-1-phosphate synthase: 109463246.
1D-chiro-Inositol <=> 1-Keto-D-chiro-inositol. 1D-chiro-Inositol + NAD+ <=> 1-Keto-D-chiro-inositol + NADH + H+ (R09951, EC 1.1.1.369). Catalysed by myo-inositol 2-dehydrogenase / D-chiro-inositol 1-dehydrogenase: 109473928.

[Modules complete in this genome]
Inositol phosphate metabolism, PI=> PIP2 => Ins(1,4,5)P3 => Ins(1,3,4,5)P4 (M00130)
Inositol phosphate metabolism, Ins(1,3,4)P3 => phytate (M00132)
